L-methionine biosynthesis via de novo pathway in Pseudomonas aeruginosa

Class: Amino-acid biosynthesis. Proteins placed by automatic annotation (unreviewed entries).

Sub-pathway: L-homoserine from L-aspartate
Step 2 of 3: aspartate-semialdehyde dehydrogenase (EC 1.2.1.11). Genes: asd (O87013)
  L-aspartate 4-semialdehyde + phosphate + NADP(+) = 4-phospho-L-aspartate + NADPH + H(+) [RHEA:24284]
